Organism: Thauera phenylacetica B4P. Proteins placed by automatic annotation (unreviewed entries).

Member: phosphomethylpyrimidine synthase (EC 4.1.99.17). Genes: thiC (C667_18035, N6ZU11)
  5-amino-1-(5-phospho-beta-D-ribosyl)imidazole + S-adenosyl-L-methionine = 4-amino-2-methyl-5-(phosphooxymethyl)pyrimidine + CO + 5'-deoxyadenosine + formate + L-methionine + 3 H(+) [RHEA:24840]
Member: thiazole synthase (EC 2.8.1.10). Genes: thiG (C667_04225, N7A200)
  [ThiS sulfur-carrier protein]-C-terminal-Gly-aminoethanethioate + 2-iminoacetate + 1-deoxy-D-xylulose 5-phosphate = [ThiS sulfur-carrier protein]-C-terminal Gly-Gly + 2-[(2R,5Z)-2-carboxy-4-methylthiazol-5(2H)-ylidene]ethyl phosphate + 2 H2O + H(+) [RHEA:26297]
Other members. Genes: C667_18040 (N6YVN9), C667_21656 (N6ZNU0)

Pathway: thiamine diphosphate biosynthesis (cofactor biosynthesis) in Thauera phenylacetica B4P.
